# Arginine and proline metabolism - Pantoea phytobeneficialis
KEGG pathway ppho00330
Organism: Pantoea phytobeneficialis (Prokaryotes > Bacteria > Enterobacteria > Pantoea)
Projected from a reference pathway through KEGG orthologs, so not all of it need apply to this organism.
Class: Metabolism > Amino acid metabolism

[GABA biosynthesis, prokaryotes, putrescine => GABA (module M00136, complete in this genome)]
1) Putrescine => gamma-L-Glutamylputrescine. ATP + L-Glutamate + Putrescine <=> ADP + Orthophosphate + gamma-L-Glutamylputrescine (R07414, EC 6.3.1.11). Catalysed by gamma-glutamylputrescine synthase: CTZ24_15825.
2) gamma-L-Glutamylputrescine => gamma-Glutamyl-gamma-aminobutyraldehyde. gamma-L-Glutamylputrescine + H2O + Oxygen <=> gamma-Glutamyl-gamma-aminobutyraldehyde + Ammonia + Hydrogen peroxide (R07415, EC 1.4.3.-). Catalysed by gamma-glutamylputrescine oxidase: CTZ24_15810.
3) gamma-Glutamyl-gamma-aminobutyraldehyde => 4-(L-gamma-Glutamylamino)butanoate. gamma-Glutamyl-gamma-aminobutyraldehyde + NAD+ + H2O <=> 4-(L-gamma-Glutamylamino)butanoate + NADH + H+ (R07417, EC 1.2.1.99). Catalysed by 4-(gamma-glutamylamino)butanal dehydrogenase: CTZ24_21310. Alternatively: gamma-Glutamyl-gamma-aminobutyraldehyde + NADP+ + H2O <=> 4-(L-gamma-Glutamylamino)butanoate + NADPH + H+ (R07418, EC 1.2.1.99). Catalysed by 4-(gamma-glutamylamino)butanal dehydrogenase: CTZ24_21310.
4) 4-(L-gamma-Glutamylamino)butanoate => 4-Aminobutanoate. 4-(L-gamma-Glutamylamino)butanoate + H2O <=> 4-Aminobutanoate + L-Glutamate (R07419, EC 3.5.1.94). Catalysed by gamma-glutamyl-gamma-aminobutyrate hydrolase: CTZ24_15820.

[Arginine succinyltransferase pathway, arginine => glutamate (module M00879, complete in this genome)]
1) L-Arginine => N2-Succinyl-L-arginine. Succinyl-CoA + L-Arginine <=> CoA + N2-Succinyl-L-arginine (R00832, EC 2.3.1.109). Catalysed by arginine N-succinyltransferase: CTZ24_08635.
2) N2-Succinyl-L-arginine => N2-Succinyl-L-ornithine. N2-Succinyl-L-arginine + 2 H2O <=> N2-Succinyl-L-ornithine + CO2 + 2 Ammonia (R04189, EC 3.5.3.23). Catalysed by succinylarginine dihydrolase: astB (CTZ24_08645).
3) N2-Succinyl-L-ornithine => N-Succinyl-L-glutamate 5-semialdehyde. N2-Succinyl-L-ornithine + 2-Oxoglutarate <=> N-Succinyl-L-glutamate 5-semialdehyde + L-Glutamate (R04217, EC 2.6.1.81). Catalysed by succinylornithine aminotransferase: CTZ24_08630.
4) N-Succinyl-L-glutamate 5-semialdehyde => N-Succinyl-L-glutamate. N-Succinyl-L-glutamate 5-semialdehyde + NAD+ + H2O <=> N-Succinyl-L-glutamate + NADH + H+ (R05049, EC 1.2.1.71). Catalysed by succinylglutamic semialdehyde dehydrogenase: astD (CTZ24_08640).
5) N-Succinyl-L-glutamate => L-Glutamate. N-Succinyl-L-glutamate + H2O <=> L-Glutamate + Succinate (R00411, EC 3.5.1.96). Catalysed by succinylglutamate desuccinylase: astE (CTZ24_08650).

[Polyamine biosynthesis, arginine => agmatine => putrescine => spermidine (module M00133, complete in this genome)]
1) L-Arginine => Agmatine. L-Arginine <=> Agmatine + CO2 (R00566, EC 4.1.1.19). Catalysed by arginine decarboxylase: CTZ24_11955; arginine decarboxylase: CTZ24_12390.
2) Agmatine => Putrescine. Agmatine + H2O <=> Putrescine + Urea (R01157, EC 3.5.3.11). Catalysed by agmatinase: CTZ24_10190, CTZ24_10210, speB (CTZ24_12425).
3) New starting compound: S-Adenosyl-L-methionine => S-Adenosylmethioninamine. S-Adenosyl-L-methionine + H+ <=> S-Adenosylmethioninamine + CO2 (R00178, EC 4.1.1.50). Catalysed by S-adenosylmethionine decarboxylase: CTZ24_03695.
4) S-Adenosylmethioninamine + Putrescine => Spermidine. S-Adenosylmethioninamine + Putrescine <=> 5'-Methylthioadenosine + Spermidine (R01920, EC 2.5.1.16). Catalysed by spermidine synthase: CTZ24_03700.

[Proline biosynthesis, glutamate => proline (module M00015, complete in this genome)]
1) L-Glutamate => L-Glutamyl 5-phosphate. ATP + L-Glutamate <=> ADP + L-Glutamyl 5-phosphate (R00239, EC 2.7.2.11). Catalysed by glutamate 5-kinase: CTZ24_04285.
2) L-Glutamyl 5-phosphate => L-Glutamate 5-semialdehyde. L-Glutamate 5-semialdehyde + Orthophosphate + NADP+ <=> L-Glutamyl 5-phosphate + NADPH + H+ (R03313, EC 1.2.1.41). Catalysed by glutamate-5-semialdehyde dehydrogenase: proA (CTZ24_04290).
3) L-Glutamate 5-semialdehyde <=> (S)-1-Pyrroline-5-carboxylate. L-Glutamate 5-semialdehyde <=> (S)-1-Pyrroline-5-carboxylate + H2O (R03314). Non-enzymatic.
4) (S)-1-Pyrroline-5-carboxylate <=> L-Proline. L-Proline + NADP+ <=> (S)-1-Pyrroline-5-carboxylate + NADPH + H+ (R01251, EC 1.5.1.2). Catalysed by pyrroline-5-carboxylate reductase: CTZ24_04570.

[Polyamine biosynthesis, arginine => ornithine => putrescine (module M00134, complete in this genome)]
1) L-Arginine => L-Ornithine. L-Arginine + H2O <=> L-Ornithine + Urea (R00551, EC 3.5.3.1). Catalysed by arginase: CTZ24_25290.
2) L-Ornithine => Putrescine. L-Ornithine <=> Putrescine + CO2 (R00670, EC 4.1.1.17). Catalysed by ornithine decarboxylase: CTZ24_12250.

[Proline degradation, proline => glutamate (module M00970, complete in this genome)]
1) L-Proline => (S)-1-Pyrroline-5-carboxylate. L-Proline + Quinone <=> (S)-1-Pyrroline-5-carboxylate + Hydroquinone (R01253, EC 1.5.5.2). Catalysed by RHH-type transcriptional regulator, proline utilization regulon repressor / proline dehydrogenase / delta 1-pyrroline-5-carboxylate dehydrogenase: putA (CTZ24_16865).
2) (S)-1-Pyrroline-5-carboxylate <=> L-Glutamate 5-semialdehyde. L-Glutamate 5-semialdehyde <=> (S)-1-Pyrroline-5-carboxylate + H2O (R03314). Non-enzymatic.
3) L-Glutamate 5-semialdehyde => L-Glutamate. L-Glutamate 5-semialdehyde + NADP+ + H2O <=> L-Glutamate + NADPH + H+ (R13148, EC 1.2.1.88). Catalysed by RHH-type transcriptional regulator, proline utilization regulon repressor / proline dehydrogenase / delta 1-pyrroline-5-carboxylate dehydrogenase: putA.

[Further reactions]
- N4-Acetylaminobutanal => 4-Acetamidobutanoate. N4-Acetylaminobutanal + NAD+ + H2O <=> 4-Acetamidobutanoate + NADH + H+ (R05050, EC 1.2.1.3). Catalysed by aldehyde dehydrogenase (NAD+): CTZ24_09805, CTZ24_16235.
- (S)-1-Pyrroline-5-carboxylate <=> L-Proline. L-Proline + NAD+ <=> (S)-1-Pyrroline-5-carboxylate + NADH + H+ (R01248, EC 1.5.1.2). Catalysed by pyrroline-5-carboxylate reductase: CTZ24_04570.
- 4-Guanidinobutanamide => 4-Guanidinobutanoate. 4-Guanidinobutanamide + H2O <=> 4-Guanidinobutanoate + Ammonia (R03180, EC 3.5.1.4). Catalysed by amidase: CTZ24_21420, CTZ24_25690.
- 4-Guanidinobutanoate <=> 4-Aminobutanoate. 4-Guanidinobutanoate + H2O <=> 4-Aminobutanoate + Urea (R01990, EC 3.5.3.7). Catalysed by guanidinobutyrase: speB (CTZ24_06345).
- 4-Aminobutyraldehyde => 4-Aminobutanoate. 4-Aminobutyraldehyde + NADP+ + H2O <=> 4-Aminobutanoate + NADPH + H+ (R01986, EC 1.2.1.3). Catalysed by aldehyde dehydrogenase (NAD+): CTZ24_09805, CTZ24_16235.
- 4-Aminobutyraldehyde => 4-Aminobutanoate. 4-Aminobutyraldehyde + NAD+ + H2O <=> 4-Aminobutanoate + NADH + H+ (R02549, EC 1.2.1.3). Catalysed by aldehyde dehydrogenase (NAD+): CTZ24_09805, CTZ24_16235.
- Putrescine => N-Acetylputrescine. Acetyl-CoA + Putrescine <=> CoA + N-Acetylputrescine (R01154, EC 2.3.1.57). Catalysed by diamine N-acetyltransferase: CTZ24_13425.
- Creatinine <=> Creatine. Creatinine + H2O <=> Creatine (R01884, EC 3.5.2.10). Catalysed by creatinine amidohydrolase: CTZ24_02170, CTZ24_13850.
- Creatinine => N-Methylhydantoin. Creatinine + H2O <=> N-Methylhydantoin + Ammonia (R02922, EC 3.5.4.21). Catalysed by cytosine/creatinine deaminase: CTZ24_02160, CTZ24_05315, CTZ24_18720.
- N-Methylhydantoin <=> N-Carbamoylsarcosine. ATP + N-Methylhydantoin + 2 H2O <=> ADP + Orthophosphate + N-Carbamoylsarcosine (R03187, EC 3.5.2.14). Catalysed by N-methylhydantoinase A: CTZ24_16310; N-methylhydantoinase B: CTZ24_16315.
- L-Glutamate 5-semialdehyde => L-Glutamate. L-Glutamate 5-semialdehyde + NAD+ + H2O <=> L-Glutamate + NADH + H+ (R00245, EC 1.2.1.88). Catalysed by RHH-type transcriptional regulator, proline utilization regulon repressor / proline dehydrogenase / delta 1-pyrroline-5-carboxylate dehydrogenase: putA.
- (S)-1-Pyrroline-5-carboxylate => L-Glutamate. (S)-1-Pyrroline-5-carboxylate + NAD+ + 2 H2O <=> L-Glutamate + NADH + H+ (R00707, EC 1.2.1.88). Catalysed by RHH-type transcriptional regulator, proline utilization regulon repressor / proline dehydrogenase / delta 1-pyrroline-5-carboxylate dehydrogenase: putA.
- L-1-Pyrroline-3-hydroxy-5-carboxylate => Hydroxyproline. Hydroxyproline + NAD+ <=> L-1-Pyrroline-3-hydroxy-5-carboxylate + NADH + H+ (R03291, EC 1.5.1.2). Catalysed by pyrroline-5-carboxylate reductase: CTZ24_04570.
- L-1-Pyrroline-3-hydroxy-5-carboxylate => Hydroxyproline. Hydroxyproline + NADP+ <=> L-1-Pyrroline-3-hydroxy-5-carboxylate + NADPH + H+ (R03293, EC 1.5.1.2). Catalysed by pyrroline-5-carboxylate reductase: CTZ24_04570.
- L-4-Hydroxyglutamate semialdehyde => L-erythro-4-Hydroxyglutamate. L-erythro-4-Hydroxyglutamate + NADH + H+ <=> L-4-Hydroxyglutamate semialdehyde + NAD+ + H2O (R05051, EC 1.2.1.88). Catalysed by RHH-type transcriptional regulator, proline utilization regulon repressor / proline dehydrogenase / delta 1-pyrroline-5-carboxylate dehydrogenase: putA.
- L-erythro-4-Hydroxyglutamate => (4R)-4-Hydroxy-2-oxoglutarate. L-erythro-4-Hydroxyglutamate + 2-Oxoglutarate <=> (4R)-4-Hydroxy-2-oxoglutarate + L-Glutamate (R05052, EC 2.6.1.1). Catalysed by aspartate aminotransferase: CTZ24_02095, CTZ24_22105, CTZ24_22515; aspartate aminotransferase: CTZ24_06925.
- L-1-Pyrroline-3-hydroxy-5-carboxylate => L-erythro-4-Hydroxyglutamate. L-1-Pyrroline-3-hydroxy-5-carboxylate + NAD+ + 2 H2O <=> L-erythro-4-Hydroxyglutamate + NADH + H+ (R04444, EC 1.2.1.88). Catalysed by RHH-type transcriptional regulator, proline utilization regulon repressor / proline dehydrogenase / delta 1-pyrroline-5-carboxylate dehydrogenase: putA.
- L-1-Pyrroline-3-hydroxy-5-carboxylate => L-erythro-4-Hydroxyglutamate. L-1-Pyrroline-3-hydroxy-5-carboxylate + NADP+ + 2 H2O <=> L-erythro-4-Hydroxyglutamate + NADPH + H+ (R04445, EC 1.2.1.88). Catalysed by RHH-type transcriptional regulator, proline utilization regulon repressor / proline dehydrogenase / delta 1-pyrroline-5-carboxylate dehydrogenase: putA.

[Modules complete in this genome]
- Polyamine biosynthesis, arginine => ornithine => putrescine (M00134)
- Polyamine biosynthesis, arginine => agmatine => putrescine => spermidine (M00133)
- GABA biosynthesis, prokaryotes, putrescine => GABA (M00136)
- Proline biosynthesis, glutamate => proline (M00015)
- Arginine succinyltransferase pathway, arginine => glutamate (M00879)
- Proline degradation, proline => glutamate (M00970)
